Ligand: CD200
Organism: Sus scrofa

Receptors in cell-cell communication lists:
- CD200R1: listed by ConnectomeDB2025; inferred from the human pair; PMID 15187158, 22020332, 23602662, 23691022